NAD(+) biosynthesis in Rhinocladiella mackenziei CBS 650.93

Class: Cofactor biosynthesis. Proteins placed by automatic annotation (unreviewed entries).

Sub-pathway: nicotinate D-ribonucleotide from nicotinate
Step 1 of 1: nicotinate phosphoribosyltransferase (EC 6.3.4.21). Genes: Z518_04993 (A0A0D2FXK5)
  5-phospho-alpha-D-ribose 1-diphosphate + nicotinate + ATP + H2O = nicotinate beta-D-ribonucleotide + ADP + phosphate + diphosphate [RHEA:36163]

Sub-pathway: quinolinate from L-kynurenine
Step 1 of 3: kynurenine 3-monooxygenase (EC 1.14.13.9). Genes: BNA4 (Z518_05078, A0A0D2IV99)
  L-kynurenine + NADPH + O2 + H(+) = 3-hydroxy-L-kynurenine + NADP(+) + H2O [RHEA:20545]
Step 2 of 3: kynureninase (EC 3.7.1.3). Genes: BNA5 (Z518_08343, A0A0D2FKB3)
  L-kynurenine + H2O = anthranilate + L-alanine + H(+) [RHEA:16813]
  3-hydroxy-L-kynurenine + H2O = 3-hydroxyanthranilate + L-alanine + H(+) [RHEA:25143]
Step 3 of 3: 3-hydroxyanthranilate 3,4-dioxygenase (EC 1.13.11.6). Genes: BNA1 (Z518_08178, A0A0D2I8S1)
  3-hydroxyanthranilate + O2 = (2Z,4Z)-2-amino-3-carboxymuconate 6-semialdehyde [RHEA:17953]

Sub-pathway: nicotinate D-ribonucleotide from quinolinate
Step 1 of 1: nicotinate-nucleotide diphosphorylase (carboxylating) (EC 2.4.2.19). Genes: Z518_00224 (A0A0D2J0G8)
  nicotinate beta-D-ribonucleotide + CO2 + diphosphate = quinolinate + 5-phospho-alpha-D-ribose 1-diphosphate + 2 H(+) [RHEA:12733]

Sub-pathway: deamido-NAD(+) from nicotinate D-ribonucleotide
Step 1 of 1: nicotinate-nucleotide adenylyltransferase (EC 2.7.7.18); nicotinamide-nucleotide adenylyltransferase (EC 2.7.7.1). Genes: Z518_07557 (A0A0D2IDY1)
  nicotinate beta-D-ribonucleotide + ATP + H(+) = deamido-NAD(+) + diphosphate [RHEA:22860]
  beta-nicotinamide D-ribonucleotide + ATP + H(+) = diphosphate + NAD(+) [RHEA:21360]

Sub-pathway: NAD(+) from deamido-NAD(+) (L-Gln route)
Step 1 of 1: NAD(+) synthase (glutamine-hydrolyzing) (EC 6.3.5.1). Genes: Z518_08269 (A0A0D2GVM8)
  deamido-NAD(+) + L-glutamine + ATP + H2O = L-glutamate + AMP + diphosphate + NAD(+) + H(+) [RHEA:24384]
